UMP biosynthesis via de novo pathway in Rhizobium skierniewicense

Class: Pyrimidine metabolism. Proteins placed by automatic annotation (unreviewed entries).

Sub-pathway: (S)-dihydroorotate from bicarbonate
Step 1 of 3: carbamoyl-phosphate synthase (glutamine-hydrolyzing) (EC 6.3.5.5); glutaminase (EC 3.5.1.2). Genes: carA (GGQ73_001613, A0A7W6G175)
  hydrogencarbonate + L-glutamine + 2 ATP + H2O = carbamoyl phosphate + L-glutamate + 2 ADP + phosphate + 2 H(+) [RHEA:18633]
  L-glutamine + H2O = L-glutamate + NH4(+) [RHEA:15889]
Step 1 of 3: carbamoyl-phosphate synthase (glutamine-hydrolyzing) (EC 6.3.5.5); carbamoyl-phosphate synthase (ammonia) (EC 6.3.4.16). Genes: carB (GGQ73_001604, A0A7W6C794)
  hydrogencarbonate + L-glutamine + 2 ATP + H2O = carbamoyl phosphate + L-glutamate + 2 ADP + phosphate + 2 H(+) [RHEA:18633]
  hydrogencarbonate + NH4(+) + 2 ATP = carbamoyl phosphate + 2 ADP + phosphate + 2 H(+) [RHEA:18029]
Step 2 of 3: aspartate carbamoyltransferase (EC 2.1.3.2). Genes: pyrB (GGQ73_004341, A0A7W6CGP2)
  carbamoyl phosphate + L-aspartate = N-carbamoyl-L-aspartate + phosphate + H(+) [RHEA:20013]
Step 3 of 3: dihydroorotase (EC 3.5.2.3). Genes: pyrC (GGQ73_002531, A0A7W6CB54)
  (S)-dihydroorotate + H2O = N-carbamoyl-L-aspartate + H(+) [RHEA:24296]

Sub-pathway: orotate from (S)-dihydroorotate (quinone route)
Step 1 of 1: dihydroorotate dehydrogenase (quinone) (EC 1.3.5.2). Genes: pyrD (GGQ73_000658, A0A7W6G0B0)
  (S)-dihydroorotate + a quinone = orotate + a quinol [RHEA:30187]

Sub-pathway: UMP from orotate
Step 1 of 2: orotate phosphoribosyltransferase (EC 2.4.2.10). Genes: pyrE (GGQ73_002530, A0A7W6CG66)
  orotidine 5'-phosphate + diphosphate = orotate + 5-phospho-alpha-D-ribose 1-diphosphate [RHEA:10380]
Step 2 of 2: orotidine-5'-phosphate decarboxylase (EC 4.1.1.23). Genes: pyrF (GGQ73_002565, A0A7W6G3K5)
  orotidine 5'-phosphate + H(+) = UMP + CO2 [RHEA:11596]
